One subsystem of Gut microbiome atlas model msp_0448, a genome-scale metabolic model of unclassified Lachnospiraceae (metagenomic species pangenome msp_0448): 6 reactions.
The model file names no subsystems; reactions are grouped by the subsystem or pathway that their identifiers have in BiGG, VMH, KEGG or MetaCyc, so a group may be only a fragment of its pathway.

1. 1-(5-Phospho-D-ribosyl)-ATP:pyrophosphate phosphoribosyl-transferase, EC 2.4.2.17
   ATP + PRPP -> PPi + Phosphoribosyl-ATP  (cytosol)

2. 4-imidazolone-5-propanoate amidohydrolase, EC 3.5.2.7
   H2O + 4-Imidazolone-5-propanoate -> N-Formimino-L-glutamate  (cytosol)

3. L-Histidinol-phosphate phosphohydrolase, EC 3.1.3.15
   H2O + L-histidinol-phosphate -> Phosphate + H+ + L-Histidinol  (cytosol)

4. 5-Amino-2-oxopentanoate:2-oxoglutarate aminotransferase, EC 2.6.1.9
   2-Oxoglutarate + L-histidinol-phosphate <-> L-Glutamate + imidazole acetol-phosphate  (cytosol)

5. N-Formimino-L-glutamate formiminohydrolase, EC 3.5.3.8
   L-Glutamate + Formamide -> H2O + N-Formimino-L-glutamate  (cytosol)

6. Imidazole acetaldehyde:NAD+ oxidoreductase, EC 1.2.1.3
   H2O + NAD + Imidazole acetaldehyde -> NADH + 2 H+ + 4-Imidazoleacetate  (cytosol)

Subsystem: Histidine metabolism